Carbohydrate metabolism > nucleotide sugar biosynthesis > UDP-N-acetylglucosamine biosynthesis > salvage biosynthesis > N-acetylglucosamine kinase
Glycine max, MapMan bin assignment (PLAZA 5.0)

Identifier: 3.13.9.2.1
Parent bin: Carbohydrate metabolism > nucleotide sugar biosynthesis > UDP-N-acetylglucosamine biosynthesis > salvage biosynthesis

Genes assigned to this bin (2):
- LOC100788699 (N-acetyl-D-glucosamine kinase)
- LOC100808568 (N-acetyl-D-glucosamine kinase)
